Fatty acid biosynthesis in Streptococcus equi subsp. equi 4047

Class: Lipid metabolism. Proteins placed by automatic annotation (unreviewed entries).

Member: 3-oxoacyl-[acyl-carrier-protein] reductase (EC 1.1.1.100). Genes: SEQ_0482 (C0M7U7)
  a (3R)-hydroxyacyl-[ACP] + NADP(+) = a 3-oxoacyl-[ACP] + NADPH + H(+) [RHEA:17397]
Member: beta-ketoacyl-[acyl-carrier-protein] synthase I (EC 2.3.1.41); beta-ketoacyl-[acyl-carrier-protein] synthase II (EC 2.3.1.179). Genes: SEQ_0483 (C0M7U8)
  a fatty acyl-[ACP] + malonyl-[ACP] + H(+) = a 3-oxoacyl-[ACP] + holo-[ACP] + CO2 [RHEA:22836]
  (9Z)-hexadecenoyl-[ACP] + malonyl-[ACP] + H(+) = 3-oxo-(11Z)-octadecenoyl-[ACP] + holo-[ACP] + CO2 [RHEA:55040]
Other members. Genes: acpP (SEQ_0479, C0M7U4), SEQ_0484 (C0M7U9), acpP (SEQ_0024, C0MAG1)
